EMBL GEMs Leifsonia aquatica ATCC 14665: Cysteine Metabolism
Organism: Leifsonia aquatica ATCC 14665
9 reactions and 10 genes.
The model file names no subsystems; reactions are grouped by the subsystem or pathway that their identifiers have in BiGG, VMH, KEGG or MetaCyc, so a group may be only a fragment of its pathway.

1. Alanyl aminopeptidase (cys-gly), EC 3.4.13.18
   Cys-Gly + H2O → L-Cysteine + Glycine  (cytosol)
   Genes: WP_039923656.1 or WP_081704045.1

2. Sulfate adenyltransferase, EC 2.7.7.4
   ATP + GTP + H2O + Sulfate → Adenosine 5'-phosphosulfate + GDP + Phosphate + Diphosphate  (cytosol)
   Genes: WP_021759595.1

3. Adenylyl-sulfate kinase, EC 2.7.1.25
   Adenosine 5'-phosphosulfate + ATP → ADP + H+ + 3'-Phosphoadenylyl sulfate  (cytosol)
   Genes: WP_021764714.1

4. Phosphoadenylyl-sulfate reductase (thioredoxin), EC 1.8.4.8
   3'-Phosphoadenylyl sulfate + Reduced thioredoxin → 2 H+ + Adenosine 3',5'-bisphosphate + Sulfite + Oxidized thioredoxin  (cytosol)
   Genes: WP_021761078.1 or WP_021763557.1

5. 3',5'-bisphosphate nucleotidase, EC 3.1.3.7
   H2O + Adenosine 3',5'-bisphosphate → AMP + Phosphate  (cytosol)

6. Sulfite reductase  NADPH2, EC 1.8.1.2
   5 H+ + 3 Nicotinamide adenine dinucleotide phosphate - reduced + Sulfite → 3 H2O + Hydrogen sulfide + 3 Nicotinamide adenine dinucleotide phosphate  (cytosol)

7. Cysteine synthase, EC 2.5.1.65
   O-Acetyl-L-serine + Hydrogen sulfide → Acetate + L-Cysteine + H+  (cytosol)
   Genes: WP_021759902.1 or WP_021761422.1

8. Serine O-acetyltransferase, EC 2.3.1.30
   Acetyl-CoA + L-Serine ⇌ O-Acetyl-L-serine + Coenzyme A  (cytosol)
   Genes: WP_051336924.1

9. O-acetyl-L-serine sulfhydrylase, EC 2.5.1.47
   O-Acetyl-L-serine + Thiosulfate → Acetate + S-Sulfo-L-cysteine  (cytosol)
   Genes: WP_021763572.1